A KEGG organism pathway
Organism: Trichosurus vulpecula (common brushtail) (Eukaryotes > Animals > Mammals > other Metatheria)
Derived from the reference map by orthology, which does not show that the pathway is active here.

Reactions
Succinate + Quinone => Fumarate + Hydroquinone. Quinone + Succinate <=> Hydroquinone + Fumarate (R02164, EC 1.3.5.1). Catalysed by succinate dehydrogenase (ubiquinone) flavoprotein subunit: SDHA (118846489); succinate dehydrogenase (ubiquinone) iron-sulfur subunit: SDHB (118838936); succinate dehydrogenase (ubiquinone) cytochrome b560 subunit: SDHC (118857134); succinate dehydrogenase (ubiquinone) membrane anchor subunit: SDHD (118837806).
Ubiquinone + NADH + H+ => Ubiquinol + NAD+. Ubiquinone + NADH + H+ + 4 H+ <=> Ubiquinol + NAD+ + 4 H+ (R11945, EC 7.1.1.2). Catalysed by NADH-ubiquinone oxidoreductase chain 1: ND1 (803525); NADH-ubiquinone oxidoreductase chain 2: ND2 (803527); NADH-ubiquinone oxidoreductase chain 3: ND3 (803532); NADH-ubiquinone oxidoreductase chain 4: ND4 (803531); NADH-ubiquinone oxidoreductase chain 4L: ND4L (803528); NADH-ubiquinone oxidoreductase chain 5: ND5 (803529); NADH-ubiquinone oxidoreductase chain 6: ND6 (803533); NADH dehydrogenase (ubiquinone) Fe-S protein 1: NDUFS1 (118846101); NADH dehydrogenase (ubiquinone) Fe-S protein 2: NDUFS2 (118858038); NADH dehydrogenase (ubiquinone) Fe-S protein 3: NDUFS3 (118852895); NADH dehydrogenase (ubiquinone) Fe-S protein 7: NDUFS7 (118833848); NADH dehydrogenase (ubiquinone) Fe-S protein 8: NDUFS8 (118853694); NADH dehydrogenase (ubiquinone) flavoprotein 1: NDUFV1 (118855388); NADH dehydrogenase (ubiquinone) flavoprotein 2: NDUFV2 (118845956), 118857234.
Ubiquinone + Succinate <=> Ubiquinol + Fumarate (R13223, EC 1.3.5.1). Catalysed by succinate dehydrogenase (ubiquinone) flavoprotein subunit: SDHA; succinate dehydrogenase (ubiquinone) iron-sulfur subunit: SDHB.

Other genes on the map
CYTB (803536): ubiquinol-cytochrome c reductase cytochrome b subunit [K00412]
118831202: ubiquinol-cytochrome c reductase core subunit 1 [K00414]
118834032: ubiquinol-cytochrome c reductase core subunit 2 [K00415]
118843545: cytochrome b-c1 complex subunit 8 [K00418]
118831410: ubiquinol-cytochrome c reductase subunit 9 [K00419]
PPA1 (118830046): inorganic pyrophosphatase [K01507; EC 3.6.1.1]
118851142: inorganic pyrophosphatase [K01507; EC 3.6.1.1]
PPA2 (118853048): inorganic pyrophosphatase [K01507; EC 3.6.1.1]
ATP4A (118839023): H+/K+-exchanging ATPase subunit alpha [K01542; EC 7.2.2.19]
ATP4B (118845299): H+/K+-exchanging ATPase subunit beta [K01543; EC 7.2.2.19]
ATP8 (803534): F-type H+-transporting ATPase subunit 8 [K02125]
ATP6 (803537): F-type H+-transporting ATPase subunit a [K02126]
ATP5PB (118855872): F-type H+-transporting ATPase subunit b [K02127]
ATP5MC3 (118837821): ATP synthase F(0) complex subunit C3, mitochondrial [K02128]
118843883: ATP synthase F(0) complex subunit C2, mitochondrial-like [K02128]
ATP5MC1 (118845447): ATP synthase F(0) complex subunit C1, mitochondrial [K02128]
118848320: ATP synthase F(0) complex subunit C2, mitochondrial-like [K02128]
ATP5MF (118833790): F-type H+-transporting ATPase subunit f [K02130]
118834075: F-type H+-transporting ATPase subunit 6 [K02131]
ATP5PF (118840429): F-type H+-transporting ATPase subunit 6 [K02131]
ATP5F1A (118850108): F-type H+-transporting ATPase subunit alpha [K02132]
118853556: F-type H+-transporting ATPase subunit alpha [K02132]
ATP5F1B (118850426): F-type H+-transporting ATPase subunit beta [K02133; EC 7.1.2.2]
ATP5F1E (118841122): F-type H+-transporting ATPase subunit epsilon [K02135]
118853554: F-type H+-transporting ATPase subunit epsilon [K02135]
ATP5F1C (118850595): F-type H+-transporting ATPase subunit gamma [K02136]
118838256: F-type H+-transporting ATPase subunit O [K02137]
ATP5PO (118839380): F-type H+-transporting ATPase subunit O [K02137]
118831468: ATP synthase subunit d, mitochondrial-like [K02138]
118835241: ATP synthase subunit d, mitochondrial-like isoform X1 [K02138]
ATP5MG (118835546): F-type H+-transporting ATPase subunit g [K02140]
118839724: F-type H+-transporting ATPase subunit g [K02140]
ATP6V1H (118829202): V-type H+-transporting ATPase subunit H [K02144]
ATP6V1A (118837837): V-type H+-transporting ATPase subunit A [K02145; EC 7.1.2.2]
ATP6V0D2 (118831553): V-type H+-transporting ATPase subunit d [K02146]
118834600: V-type H+-transporting ATPase subunit d [K02146]
ATP6V0D1 (118843246): V-type H+-transporting ATPase subunit d [K02146]
ATP6V1B1 (118843358): V-type H+-transporting ATPase subunit B [K02147]
ATP6V1B2 (118843392): V-type H+-transporting ATPase subunit B [K02147]
ATP6V1C1 (118829388): V-type H+-transporting ATPase subunit C [K02148]
ATP6V1C2 (118841839): V-type H+-transporting ATPase subunit C [K02148]
118855479: V-type H+-transporting ATPase subunit C [K02148]
ATP6V1D (118828146): V-type H+-transporting ATPase subunit D [K02149]
118840955: V-type H+-transporting ATPase subunit E [K02150]
ATP6V1E1 (118850529): V-type H+-transporting ATPase subunit E [K02150]
ATP6V1F (118850733): V-type H+-transporting ATPase subunit F [K02151]
118840122: V-type H+-transporting ATPase subunit G [K02152]
ATP6V1G1 (118842895): V-type H+-transporting ATPase subunit G [K02152]
ATP6V1G3 (118848744): V-type H+-transporting ATPase subunit G [K02152]
ATP6V1G2 (118856148): V-type H+-transporting ATPase subunit G [K02152]
ATP6V0E1 (118844955): V-type H+-transporting ATPase subunit e [K02153]
ATP6V0E2 (118850804): V-type H+-transporting ATPase subunit e [K02153]
ATP6V0A2 (118845560): V-type H+-transporting ATPase subunit a [K02154]
ATP6V0A1 (118849017): V-type H+-transporting ATPase subunit a [K02154]
ATP6V0A4 (118850660): V-type H+-transporting ATPase subunit a [K02154]
TCIRG1 (118853733): V-type H+-transporting ATPase subunit a [K02154]
ATP6V0C (118831204): V-type H+-transporting ATPase 16kDa proteolipid subunit [K02155]
118837294: V-type H+-transporting ATPase 16kDa proteolipid subunit [K02155]
COX1 (803526): cytochrome c oxidase subunit 1 [K02256; EC 7.1.1.9]
118847913: heme o synthase [K02257; EC 2.5.1.141]
118846339: cytochrome c oxidase assembly protein subunit 11 [K02258]
COX15 (118828825): heme a synthase [K02259; EC 1.17.99.9]
118840292: cytochrome c oxidase assembly protein subunit 17 [K02260]
COX3 (803530): cytochrome c oxidase subunit 3 [K02262]
118853668: cytochrome c oxidase subunit 4 isoform 1, mitochondrial-like [K02263]
118827856: cytochrome c oxidase subunit 6c [K02268]
118857788: uncharacterized protein LOC118857788 [K02270]
118839086: cytochrome c oxidase subunit 7C, mitochondrial [K02272]
ATP6V0B (118847562): V-type H+-transporting ATPase 21kDa proteolipid subunit [K03661]
NDUFS4 (118851019): NADH dehydrogenase (ubiquinone) Fe-S protein 4 [K03937]
NDUFS5 (118835620): NADH dehydrogenase [ubiquinone] iron-sulfur protein 5 [K03938]
NDUFV3 (118838494): NADH dehydrogenase (ubiquinone) flavoprotein 3 [K03944]
NDUFA2 (118841644): NADH dehydrogenase (ubiquinone) 1 alpha subcomplex subunit 2 [K03946]
118850093: NADH dehydrogenase (ubiquinone) 1 alpha subcomplex subunit 2 [K03946]
118837312: NADH dehydrogenase (ubiquinone) 1 alpha subcomplex subunit 4 [K03948]
COXFA4L2 (118850551): NADH dehydrogenase (ubiquinone) 1 alpha subcomplex subunit 4 [K03948]
COXFA4 (118852070): NADH dehydrogenase (ubiquinone) 1 alpha subcomplex subunit 4 [K03948]
NDUFA5 (118850455): NADH dehydrogenase (ubiquinone) 1 alpha subcomplex subunit 5 [K03949]
118853602: NADH dehydrogenase (ubiquinone) 1 alpha subcomplex subunit 5 [K03949]
118830234: NADH dehydrogenase (ubiquinone) 1 alpha subcomplex subunit 6 [K03950]
NDUFA6 (118851553): NADH dehydrogenase (ubiquinone) 1 alpha subcomplex subunit 6 [K03950]
118856376: NADH dehydrogenase [ubiquinone] 1 alpha subcomplex subunit 7-like [K03951]
NDUFA8 (118840755): NADH dehydrogenase (ubiquinone) 1 alpha subcomplex subunit 8 [K03952]
NDUFA9 (118850342): NADH dehydrogenase (ubiquinone) 1 alpha subcomplex subunit 9 [K03953]
NDUFA10 (118858088): NADH dehydrogenase (ubiquinone) 1 alpha subcomplex subunit 10 [K03954]
NDUFAB1 (118830612): NADH dehydrogenase (ubiquinone) 1 alpha/beta subcomplex 1, acyl-carrier protein [K03955]
NDUFA11 (118828289): NADH dehydrogenase (ubiquinone) 1 alpha subcomplex subunit 11 [K03956]
118846359: NADH dehydrogenase [ubiquinone] 1 beta subcomplex subunit 1 [K03957]
NDUFB3 (118847765): NADH dehydrogenase (ubiquinone) 1 beta subcomplex subunit 3 [K03959]
NDUFB4 (118840062): NADH dehydrogenase (ubiquinone) 1 beta subcomplex subunit 4 [K03960]
118838773: NADH dehydrogenase [ubiquinone] 1 beta subcomplex subunit 5, mitochondrial-like [K03961]
NDUFB6 (118830668): NADH dehydrogenase (ubiquinone) 1 beta subcomplex subunit 6 [K03962]
NDUFB8 (118830342): NADH dehydrogenase (ubiquinone) 1 beta subcomplex subunit 8 [K03964]
118831775: NADH dehydrogenase (ubiquinone) 1 beta subcomplex subunit 8 [K03964]
NDUFB9 (118856026): NADH dehydrogenase (ubiquinone) 1 beta subcomplex subunit 9 [K03965]
NDUFB10 (118830588): NADH dehydrogenase (ubiquinone) 1 beta subcomplex subunit 10 [K03966]
NDUFC1 (118853986): NADH dehydrogenase (ubiquinone) 1 subunit C1 [K03967]
NDUFB11 (118837449): NADH dehydrogenase (ubiquinone) 1 beta subcomplex subunit 11 [K11351]
118847342: NADH dehydrogenase (ubiquinone) 1 beta subcomplex subunit 11 [K11351]
NDUFA12 (118850734): NADH dehydrogenase (ubiquinone) 1 alpha subcomplex subunit 12 [K11352]
NDUFA13 (118834081): NADH dehydrogenase (ubiquinone) 1 alpha subcomplex subunit 13 [K11353]
LHPP (118827853): phospholysine phosphohistidine inorganic pyrophosphate phosphatase [K11725; EC 3.6.1.1, 3.1.3.-]

The pathway described above: Oxidative phosphorylation - Trichosurus vulpecula (common brushtail)
KEGG pathway tvp00190
Class: Metabolism > Energy metabolism

Modules complete in this genome
NADH:ubiquinone oxidoreductase, mitochondria (M00142)
NADH dehydrogenase (ubiquinone) Fe-S protein/flavoprotein complex, mitochondria (M00143)
Succinate dehydrogenase (ubiquinone) (M00148)
Cytochrome bc1 complex respiratory unit (M00151)
V-type ATPase, eukaryotes (M00160)
